L-isoleucine biosynthesis in Desulfuribacillus alkaliarsenatis

Class: Amino-acid biosynthesis. Proteins placed by automatic annotation (unreviewed entries).

Sub-pathway: 2-oxobutanoate from L-threonine
Step 1 of 1: threonine ammonia-lyase (EC 4.3.1.19). Genes: BHF68_00625 (A0A1E5G6M3)
  L-threonine = 2-oxobutanoate + NH4(+) [RHEA:22108]

Sub-pathway: 2-oxobutanoate from pyruvate
Step 1 of 3: (R)-citramalate synthase (EC 2.3.3.21). Genes: BHF68_00680 (A0A1E5G4Z3)
  pyruvate + acetyl-CoA + H2O = (3R)-citramalate + CoA + H(+) [RHEA:19045]

Sub-pathway: L-isoleucine from 2-oxobutanoate
Step 1 of 4: acetolactate synthase (EC 2.2.1.6). Genes: BHF68_12470 (A0A1E5FYK8), BHF68_12475 (A0A1E5FYS5)
  2 pyruvate + H(+) = (2S)-2-acetolactate + CO2 [RHEA:25249]
Step 2 of 4: ketol-acid reductoisomerase (NADP(+)) (EC 1.1.1.86); ketol-acid reductoisomerase [NAD(P)(+)] (EC 1.1.1.383). Genes: ilvC (BHF68_12480, A0A1E5FYK3)
  (2R)-2,3-dihydroxy-3-methylbutanoate + NADP(+) = (2S)-2-acetolactate + NADPH + H(+) [RHEA:22068]
  (2R,3R)-2,3-dihydroxy-3-methylpentanoate + NADP(+) = (S)-2-ethyl-2-hydroxy-3-oxobutanoate + NADPH + H(+) [RHEA:13493]
Step 3 of 4: dihydroxy-acid dehydratase (EC 4.2.1.9). Genes: ilvD (BHF68_12465, A0A1E5FYU6)
  (2R,3R)-2,3-dihydroxy-3-methylpentanoate = (S)-3-methyl-2-oxopentanoate + H2O [RHEA:27694]
  (2R)-2,3-dihydroxy-3-methylbutanoate = 3-methyl-2-oxobutanoate + H2O [RHEA:24809]
Step 4 of 4: branched-chain-amino-acid transaminase (EC 2.6.1.42). Genes: ilvE (BHF68_12460, A0A1E5FYM8)
  L-leucine + 2-oxoglutarate = 4-methyl-2-oxopentanoate + L-glutamate [RHEA:18321]
  L-valine + 2-oxoglutarate = 3-methyl-2-oxobutanoate + L-glutamate [RHEA:24813]
  L-isoleucine + 2-oxoglutarate = (S)-3-methyl-2-oxopentanoate + L-glutamate [RHEA:24801]
